Organism: Jeotgalicoccus saudimassiliensis 13MG44, genome GCF_000756715.1 (Bacilli); 14 of 15 orthologous groups of one pathway present.

- AccA, Acetyl-CoA carboxylase alpha subunit (COG0825; EC 6.4.1.2): RZ44_RS05095 (WP_035809197.1, 315 aa)
  hydrogencarbonate + acetyl-CoA + ATP = malonyl-CoA + ADP + phosphate + H(+)
- AccB, Biotin carboxyl carrier protein (COG0511): RZ44_RS03880 (WP_035808702.1, 145 aa), RZ44_RS10400 (WP_035811151.1, 141 aa)
- AccD, Acetyl-CoA carboxylase beta subunit (COG0777; EC 6.4.1.2): RZ44_RS05100 (WP_035809198.1, 283 aa)
  hydrogencarbonate + acetyl-CoA + ATP = malonyl-CoA + ADP + phosphate + H(+)
- FabD, Malonyl CoA-acyl carrier protein transacylase (COG0331; EC 2.3.1.39): RZ44_RS02445 (WP_035808082.1, 302 aa)
  holo-[ACP] + malonyl-CoA = malonyl-[ACP] + CoA
- FabH, 3-oxoacyl-[acyl-carrier-protein] synthase III (COG0332; EC 2.3.1.41;EC 2.3.1.180): RZ44_RS01530 (WP_035807693.1, 318 aa)
  a fatty acyl-[ACP] + malonyl-[ACP] + H(+) = a 3-oxoacyl-[ACP] + holo-[ACP] + CO2; malonyl-[ACP] + acetyl-CoA + H(+) = 3-oxobutanoyl-[ACP] + CO2 + CoA
- FabG, 3-oxoacyl-[acyl-carrier-protein] reductase (COG1028; EC 1.1.1.100): RZ44_RS00160 (WP_035807290.1, 249 aa), RZ44_RS00250 (WP_035811403.1, 257 aa), RZ44_RS00830 (WP_035807486.1, 223 aa), RZ44_RS02450 (WP_035808083.1, 245 aa), RZ44_RS02690 (WP_035808188.1, 228 aa), RZ44_RS06995 (WP_035809841.1, 242 aa), RZ44_RS07380 (WP_035809991.1, 242 aa), RZ44_RS07475 (WP_035810025.1, 250 aa), RZ44_RS07480 (WP_035810027.1, 244 aa), RZ44_RS07560 (WP_035810064.1, 261 aa), RZ44_RS08305 (WP_035810307.1, 260 aa), RZ44_RS09485 (WP_035810746.1, 254 aa), RZ44_RS09555 (WP_035810781.1, 294 aa)
  a (3R)-hydroxyacyl-[ACP] + NADP(+) = a 3-oxoacyl-[ACP] + NADPH + H(+)
- FabA, 3-hydroxymyristoyl/3-hydroxydecanoyl-[acyl carrier protein] dehydratase (COG0764; EC 4.2.1.59): RZ44_RS09805 (WP_035810893.1, 146 aa)
  a (3R)-hydroxyacyl-[ACP] = a (2E)-enoyl-[ACP] + H2O
- FabI, Enoyl-[acyl-carrier-protein] reductase (COG0623; EC 1.3.1.9): RZ44_RS01600 (WP_035807719.1, 255 aa)
  a 2,3-saturated acyl-[ACP] + NAD(+) = a (2E)-enoyl-[ACP] + NADH + H(+)
- FabB, 3-oxoacyl-[acyl-carrier-protein] synthase (COG0304; EC 2.3.1.41): RZ44_RS01535 (WP_035807694.1, 413 aa)
  a fatty acyl-[ACP] + malonyl-[ACP] + H(+) = a 3-oxoacyl-[ACP] + holo-[ACP] + CO2
- PaaJ, Acetyl-CoA acetyltransferase (COG0183; EC 2.3.1.9): RZ44_RS05720 (WP_035809425.1, 394 aa), RZ44_RS10680 (WP_035811262.1, 400 aa)
  2 acetyl-CoA = acetoacetyl-CoA + CoA
- FadB, 3-hydroxyacyl-CoA dehydrogenase (COG1250; EC 1.1.1.35): RZ44_RS05725 (WP_035809427.1, 752 aa)
  a (3S)-3-hydroxyacyl-CoA + NAD(+) = a 3-oxoacyl-CoA + NADH + H(+)
- CaiD, Enoyl-CoA hydratase/carnithine racemase (COG1024; EC 4.2.1.17;EC 4.2.1.149): RZ44_RS05725 (WP_035809427.1, 752 aa)
  (1) a 4-saturated-(3S)-3-hydroxyacyl-CoA = a (3E)-enoyl-CoA + H2O. (2) a (3S)-3-hydroxyacyl-CoA = a (2E)-enoyl-CoA + H2O; (R)-carnitinyl-CoA = crotonobetainyl-CoA + H2O
- CaiA, Acyl-CoA dehydrogenase (COG1960; EC 1.3.99.-): RZ44_RS05730 (WP_035809429.1, 401 aa)
- AcpP, Acyl carrier protein (COG0236): RZ44_RS02455 (WP_026867576.1, 79 aa)
Not found in this genome: AccC (COG0439)

Pathway or system: Fatty acids biosynthesis.
